Organism: Sedimentibacter zth1, genome GCF_017352195.1 (Tissierellia); 33 of 33 orthologous groups of one pathway present.

- RplA, Ribosomal protein L1 (COG0081): JYG23_RS00475 (WP_207236506.1, 232 aa)
- RplB, Ribosomal protein L2 (COG0090): JYG23_RS00560 (WP_207236522.1, 277 aa)
- RplC, Ribosomal protein L3 (COG0087): JYG23_RS00545 (WP_207236519.1, 208 aa)
- RplD, Ribosomal protein L4 (COG0088): JYG23_RS00550 (WP_207236520.1, 207 aa)
- RplE, Ribosomal protein L5 (COG0094): JYG23_RS00605 (WP_207236531.1, 180 aa)
- RplF, Ribosomal protein L6P/L9E (COG0097): JYG23_RS00620 (WP_207236534.1, 179 aa)
- RplI, Ribosomal protein L9 (COG0359): JYG23_RS09740 (WP_207235486.1, 148 aa)
- RplJ, Ribosomal protein L10 (COG0244): JYG23_RS00480 (WP_207236507.1, 176 aa)
- RplK, Ribosomal protein L11 (COG0080): JYG23_RS00470 (WP_207236505.1, 141 aa)
- RplL, Ribosomal protein L7/L12 (COG0222): JYG23_RS00485 (WP_207236508.1, 125 aa)
- RplM, Ribosomal protein L13 (COG0102): JYG23_RS00760 (WP_207236559.1, 142 aa)
- RplN, Ribosomal protein L14 (COG0093): JYG23_RS00595 (WP_207236529.1, 122 aa)
- RplO, Ribosomal protein L15 (COG0200): JYG23_RS00640 (WP_207236538.1, 146 aa)
- RplP, Ribosomal protein L16/L10AE (COG0197): JYG23_RS00580 (WP_207236526.1, 148 aa)
- RplQ, Ribosomal protein L17 (COG0203): JYG23_RS00695 (WP_207236547.1, 113 aa)
- RplR, Ribosomal protein L18 (COG0256): JYG23_RS00625 (WP_207236535.1, 122 aa)
- RplS, Ribosomal protein L19 (COG0335): JYG23_RS03685 (WP_207237167.1, 116 aa)
- RplT, Ribosomal protein L20 (COG0292): JYG23_RS01340 (WP_207236666.1, 114 aa)
- RplU, Ribosomal protein L21 (COG0261): JYG23_RS02520 (WP_207236882.1, 103 aa)
- RplV, Ribosomal protein L22 (COG0091): JYG23_RS00570 (WP_207236524.1, 111 aa)
- RplW, Ribosomal protein L23 (COG0089): JYG23_RS00555 (WP_207236521.1, 97 aa)
- RplX, Ribosomal protein L24 (COG0198): JYG23_RS00600 (WP_207236530.1, 103 aa)
- RplY, Ribosomal protein L25 (general stress protein Ctc) (COG1825): JYG23_RS09765 (WP_207235490.1, 193 aa)
- RpmA, Ribosomal protein L27 (COG0211): JYG23_RS02530 (WP_207236884.1, 98 aa)
- RpmB, Ribosomal protein L28 (COG0227): JYG23_RS03925 (WP_207237227.1, 63 aa)
- RpmC, Ribosomal protein L29 (COG0255): JYG23_RS00585 (WP_207236527.1, 67 aa)
- RpmD, Ribosomal protein L30/L7E (COG1841): JYG23_RS00635 (WP_207236537.1, 58 aa)
- RpmE, Ribosomal protein L31 (COG0254): JYG23_RS14345 (WP_207236360.1, 65 aa)
- RpmF, Ribosomal protein L32 (COG0333): JYG23_RS03840 (WP_207237202.1, 59 aa)
- RpmG, Ribosomal protein L33 (COG0267): JYG23_RS00455 (WP_207236502.1, 49 aa)
- RpmH, Ribosomal protein L34 (COG0230): JYG23_RS10880 (WP_207235698.1, 44 aa)
- RpmI, Ribosomal protein L35 (COG0291): JYG23_RS01335 (WP_207236665.1, 64 aa)
- RpmJ, Ribosomal protein L36 (COG0257): JYG23_RS00670 (WP_008516283.1, 37 aa)

Pathway or system: Ribosome 50S subunit.
